Carbohydrate-active enzymes of one genome, by CAZy family (locus or protein name [GenBank protein]).
Glycoside Hydrolases (GH) in 5 proteins; GlycosylTransferases (GT) in 5 proteins; Carbohydrate-Binding Modules (CBM) in 7 proteins

GH23 (1): KD957_00210 [QUK29458.1]
GH23+CBM50+CBM50 (1): KD957_03110 [QUK29065.1]
GH57 (2): KD957_01775 [QUK29726.1]; KD957_00760 [QUK29555.1]
GH63 (1): KD957_04610 [QUK29328.1]
GT26 (1): KD957_01410 [QUK29664.1]
GT28 (1): KD957_02600 (MurG) [QUK29868.1]
GT51 (1): KD957_03535 [QUK29135.1]
GT119 (2): KD957_02480 (RodA) [QUK29850.1]; KD957_01920 (FtsW) [QUK29751.1]
CBM50 (4): KD957_03540 [QUK29922.1]; KD957_00800 [QUK29563.1]; KD957_00205 [QUK29457.1]; KD957_01315 [QUK29649.1]
CBM50+CBM50 (2): KD957_02195 [QUK29801.1]; KD957_04295 [QUK29275.1]

The entry described above is Treponema pallidum China11.